RNA processing > pre-mRNA splicing > U2-type-intron-specific major spliceosome > U2 small nuclear ribonucleoprotein particle (snRNP) > pre-mRNA splicing factor (SFPS/DRT111)
Populus trichocarpa, MapMan bin assignment (PLAZA 5.0)

Identifier: 16.2.1.2.8
Parent bin: RNA processing > pre-mRNA splicing > U2-type-intron-specific major spliceosome > U2 small nuclear ribonucleoprotein particle (snRNP)

Genes assigned to this bin (2):
- LOC7487570 (DNA-damage-repair/toleration protein DRT111, chloroplastic)
- LOC7463792 (DNA-damage-repair/toleration protein DRT111, chloroplastic)
